Adenosylcobalamin biosynthesis in Alkanindiges hydrocarboniclasticus

Class: Cofactor biosynthesis. Proteins placed by automatic annotation (unreviewed entries).

Sub-pathway: adenosylcobalamin from cob(II)yrinate a,c-diamide
Step 2 of 7: corrinoid adenosyltransferase (EC 2.5.1.17). Genes: BKE30_03690 (A0A1S8CW52)
  2 cob(II)yrinate a,c diamide + reduced [electron-transfer flavoprotein] + 2 ATP = 2 adenosylcob(III)yrinate a,c-diamide + 2 triphosphate + oxidized [electron-transfer flavoprotein] + 3 H(+) [RHEA:11528]
  2 cob(II)alamin + reduced [electron-transfer flavoprotein] + 2 ATP = 2 adenosylcob(III)alamin + 2 triphosphate + oxidized [electron-transfer flavoprotein] + 3 H(+) [RHEA:28671]

Sub-pathway: precorrin-2 from uroporphyrinogen III
Step 1 of 1: uroporphyrinogen-III C-methyltransferase (EC 2.1.1.107); precorrin-2 dehydrogenase (EC 1.3.1.76); sirohydrochlorin ferrochelatase (EC 4.99.1.4). Genes: cysG (BKE30_15305, A0A1S8CRE3)
  uroporphyrinogen III + 2 S-adenosyl-L-methionine = precorrin-2 + 2 S-adenosyl-L-homocysteine + H(+) [RHEA:32459]
  precorrin-2 + NAD(+) = sirohydrochlorin + NADH + 2 H(+) [RHEA:15613]
  siroheme + 2 H(+) = sirohydrochlorin + Fe(2+) [RHEA:24360]
